External stimuli response > salinity > SOS (Salt Overly Sensitive) signalling pathway > SOS3-SOS2 signalling > protein kinase (SOS2)
Zea mays, MapMan bin assignment (MapMan store resource 537)

Identifier: 26.6.1.1.2
Parent bin: External stimuli response > salinity > SOS (Salt Overly Sensitive) signalling pathway > SOS3-SOS2 signalling

Genes assigned to this bin (3):
- LOC100193471 (uncharacterized LOC100193471)
- LOC100193569 (putative CBL-interacting protein kinase family protein)
- LOC103629772 (CBL-interacting protein kinase 24)
